PpGpp biosynthesis in Nocardioides seonyuensis

Class: Purine metabolism. Proteins placed by automatic annotation (unreviewed entries).

Sub-pathway: ppGpp from GTP
Step 1 of 2: GTP diphosphokinase (EC 2.7.6.5). Genes: EXE58_18510 (A0A4P7IMY9)
  GTP + ATP = guanosine 3'-diphosphate 5'-triphosphate + AMP [RHEA:22088]
